Organism: Triticum aestivum
Source: MapMan bin assignment (PLAZA 5.0)

Genes assigned to this bin (4):
LOC123145568 LOC123152104 TraesCS6A03G0820900 TraesCS6B03G0974500

MapMan bin: RNA processing > pre-mRNA splicing > spliceosome-associated non-snRNP MOS4-associated complex (MAC) > associated components > component SKIP/MAC6
Identifier: 16.2.5.2.2
Parent bin: RNA processing > pre-mRNA splicing > spliceosome-associated non-snRNP MOS4-associated complex (MAC) > associated components
